L-alanine degradation via dehydrogenase pathway in Priestia aryabhattai

Class: Amino-acid degradation. Proteins placed by automatic annotation (unreviewed entries).

Sub-pathway: NH(3) and pyruvate from L-alanine
Step 1 of 1: alanine dehydrogenase (EC 1.4.1.1). Genes: HNP21_003238 (A0A1S2BYI9), HNP21_004399 (A0A7W3NE17)
  L-alanine + NAD(+) + H2O = pyruvate + NH4(+) + NADH + H(+) [RHEA:18405]
